Organism: Deinococcus humi. Proteins placed by automatic annotation (unreviewed entries).

Sub-pathway: L-histidine from 5-phospho-alpha-D-ribose 1-diphosphate
Step 1 of 9: ATP phosphoribosyltransferase (EC 2.4.2.17). Genes: hisG (HNQ08_000872, A0A7W8NFA2)
  1-(5-phospho-beta-D-ribosyl)-ATP + diphosphate = 5-phospho-alpha-D-ribose 1-diphosphate + ATP [RHEA:18473]
Step 3 of 9: phosphoribosyl-AMP cyclohydrolase (EC 3.5.4.19); phosphoribosyl-ATP diphosphatase (EC 3.6.1.31). Genes: hisI (HNQ08_003406, A0A7W8JWV3)
  1-(5-phospho-beta-D-ribosyl)-5'-AMP + H2O = 1-(5-phospho-beta-D-ribosyl)-5-[(5-phospho-beta-D-ribosylamino)methylideneamino]imidazole-4-carboxamide [RHEA:20049]
  1-(5-phospho-beta-D-ribosyl)-ATP + H2O = 1-(5-phospho-beta-D-ribosyl)-5'-AMP + diphosphate + H(+) [RHEA:22828]
Step 4 of 9: 1-(5-phosphoribosyl)-5-[(5-phosphoribosylamino)methylideneamino]imidazole-4-carboxamide isomerase (EC 5.3.1.16). Genes: hisA (HNQ08_001633, A0A7W8JV55)
  1-(5-phospho-beta-D-ribosyl)-5-[(5-phospho-beta-D-ribosylamino)methylideneamino]imidazole-4-carboxamide = 5-[(5-phospho-1-deoxy-D-ribulos-1-ylimino)methylamino]-1-(5-phospho-beta-D-ribosyl)imidazole-4-carboxamide [RHEA:15469]
Step 5 of 9: imidazole glycerol-phosphate synthase (EC 4.3.2.10). Genes: hisF (HNQ08_003405, A0A7W8JW18)
  5-[(5-phospho-1-deoxy-D-ribulos-1-ylimino)methylamino]-1-(5-phospho-beta-D-ribosyl)imidazole-4-carboxamide + L-glutamine = D-erythro-1-(imidazol-4-yl)glycerol 3-phosphate + 5-amino-1-(5-phospho-beta-D-ribosyl)imidazole-4-carboxamide + L-glutamate + H(+) [RHEA:24793]
Step 5 of 9: imidazole glycerol-phosphate synthase (EC 4.3.2.10); glutaminase (EC 3.5.1.2). Genes: hisH (HNQ08_001235, A0A7W8JS09)
  5-[(5-phospho-1-deoxy-D-ribulos-1-ylimino)methylamino]-1-(5-phospho-beta-D-ribosyl)imidazole-4-carboxamide + L-glutamine = D-erythro-1-(imidazol-4-yl)glycerol 3-phosphate + 5-amino-1-(5-phospho-beta-D-ribosyl)imidazole-4-carboxamide + L-glutamate + H(+) [RHEA:24793]
  L-glutamine + H2O = L-glutamate + NH4(+) [RHEA:15889]
Step 6 of 9: imidazoleglycerol-phosphate dehydratase (EC 4.2.1.19). Genes: hisB (HNQ08_001234, A0A7W8JS71)
  D-erythro-1-(imidazol-4-yl)glycerol 3-phosphate = 3-(imidazol-4-yl)-2-oxopropyl phosphate + H2O [RHEA:11040]
Step 7 of 9: histidinol-phosphate transaminase (EC 2.6.1.9). Genes: hisC (HNQ08_000050, A0A7W8JPZ3)
  L-histidinol phosphate + 2-oxoglutarate = 3-(imidazol-4-yl)-2-oxopropyl phosphate + L-glutamate [RHEA:23744]
Step 8 of 9: histidinol-phosphatase (EC 3.1.3.15). Genes: HNQ08_002403 (A0A7W8JU77)
  L-histidinol phosphate + H2O = L-histidinol + phosphate [RHEA:14465]
Step 9 of 9: histidinol dehydrogenase (EC 1.1.1.23). Genes: hisD (HNQ08_003394, A0A7W8JYV2)
  L-histidinol + 2 NAD(+) + H2O = L-histidine + 2 NADH + 3 H(+) [RHEA:20641]

Not placed at a step:
Other members. Genes: hisZ (HNQ08_000871, A0A7W8NCY0)

Pathway: L-histidine biosynthesis (amino-acid biosynthesis) in Deinococcus humi.
